Protoheme biosynthesis in Xenorhabdus eapokensis

Class: Porphyrin-containing compound metabolism. Proteins placed by automatic annotation (unreviewed entries).

Sub-pathway: protoheme from protoporphyrin-IX
Step 1 of 1: protoporphyrin ferrochelatase (EC 4.98.1.1); coproporphyrin ferrochelatase (EC 4.99.1.9). Genes: hemH (Xedl_01186, A0A1Q5TVZ4)
  heme b + 2 H(+) = protoporphyrin IX + Fe(2+) [RHEA:22584]
  Fe-coproporphyrin III + 2 H(+) = coproporphyrin III + Fe(2+) [RHEA:49572]

Not placed at a step:
Other members. Genes: Xedl_01010 (A0A1Q5TWM6)
